RNA processing > RNA modification > acetylation > adaptor protein
Malus domestica, MapMan bin assignment (PLAZA 5.0)

Identifier: 16.5.9.2
Parent bin: RNA processing > RNA modification > acetylation

Genes assigned to this bin (2):
- MD03G1170300
- MD11G1187800
